Glycine biosynthesis in Oceanobacillus profundus

Class: Amino-acid biosynthesis. Proteins placed by automatic annotation (unreviewed entries).

Sub-pathway: glycine from L-serine
Step 1 of 1: glycine hydroxymethyltransferase (EC 2.1.2.1). Genes: glyA (D1B32_02170, A0A417YPA4)
  (6R)-5,10-methylene-5,6,7,8-tetrahydrofolate + glycine + H2O = (6S)-5,6,7,8-tetrahydrofolate + L-serine [RHEA:15481]
